One subsystem of EMBL GEMs Opitutus terrae PB90 1, a genome-scale metabolic model of Opitutus terrae PB90 1: 11 reactions and 15 genes.
The model file names no subsystems; reactions are grouped by the subsystem or pathway that their identifiers have in BiGG, VMH, KEGG or MetaCyc, so a group may be only a fragment of its pathway.

reaction | equation | compartment | EC | gene rule | PMID
Murein D,D-endopeptidase (murein5px4p) (periplasm) | H2O + Two disacharide linked murein units, pentapeptide crosslinked tetrapeptide (A2pm->D-ala) (middle of chain) -> Two linked disacharide pentapeptide and tetrapeptide murein units (uncrosslinked, middle of chain) | periplasm | - | - | -
Murein L,D-endopeptidase (murein3px3p) (periplasm) | H2O + Two disacharide linked murein units, tripeptide crosslinked tripeptide (A2pm->A2pm) (middle of chain) -> Two linked disacharide tripeptide murein units (uncrosslinked, middle of chain) | periplasm | - | WP_012375992.1 or WP_012376680.1 or WP_012377414.1 or WP_012377415.1 | -
Murein lytic transglycosylase (murein3p3p) (periplasm) | Two linked disacharide tripeptide murein units (uncrosslinked, middle of chain) -> 2 N-Acetyl-D-glucosamine(anhydrous)N-Acetylmuramyl-tripeptide | periplasm | - | WP_012373624.1 | -
N-Acetyl-D-glucosamine(anhydrous)N-Acetylmuramyl-tripeptide amidase (periplasm) | N-Acetyl-D-glucosamine(anhydrous)N-Acetylmuramyl-tripeptide + H2O -> L-alanine-D-glutamate-meso-2,6-diaminoheptanedioate + N-Acetyl-D-glucosamine(anhydrous)N-Acetylmuramic acid | periplasm | - | WP_012377335.1 or WP_052300276.1 | -
Tripeptide (LalaDgluMdap) transport via ABC system (periplasm) | ATP [cytosol] + H2O [cytosol] + L-alanine-D-glutamate-meso-2,6-diaminoheptanedioate [periplasm] -> L-alanine-D-glutamate-meso-2,6-diaminoheptanedioate [cytosol] + ADP [cytosol] + H+ [cytosol] + Phosphate [cytosol] | several | - | WP_012375237.1 and WP_012375238.1 and WP_012375255.1 and WP_012375538.1 and WP_012375539.1 | -
UDP-N-acetylmuramate:L-alanyl-gamma-D-glutamyl-meso-diaminopimelate ligase | L-alanine-D-glutamate-meso-2,6-diaminoheptanedioate + ATP + UDP-N-acetylmuramate -> ADP + H+ + Phosphate + UDP-N-acetylmuramoyl-L-alanyl-D-gamma-glutamyl-meso-2,6-diaminopimelate | cytosol | - | WP_012376378.1 | -
Murein lytic transglycosylase (murein4p4p) (periplasm) | Two linked disacharide tetrapeptide murein units (uncrosslinked, middle of chain) -> 2 N-Acetyl-D-glucosamine(anhydrous)N-Acetylmuramyl-tetrapeptide | periplasm | - | WP_012373624.1 | -
N-Acetyl-D-glucosamine(anhydrous)N-Acetylmuramyl-tetrapeptide amidase (periplasm) | N-Acetyl-D-glucosamine(anhydrous)N-Acetylmuramyl-tetrapeptide + H2O -> L-alanine-D-glutamate-meso-2,6-diaminoheptanedioate-D-alanine + N-Acetyl-D-glucosamine(anhydrous)N-Acetylmuramic acid | periplasm | - | WP_012377335.1 or WP_052300276.1 | -
Tetrapeptide (LalaDgluMdapDala) transport via ABC system (periplasm) | ATP [cytosol] + H2O [cytosol] + L-alanine-D-glutamate-meso-2,6-diaminoheptanedioate-D-alanine [periplasm] -> L-alanine-D-glutamate-meso-2,6-diaminoheptanedioate-D-alanine [cytosol] + ADP [cytosol] + H+ [cytosol] + Phosphate [cytosol] | several | - | (WP_012374802.1 and WP_012375237.1 and WP_012375238.1 and WP_012375538.1 and WP_012375539.1) or (WP_012375237.1 and WP_012375238.1 and WP_012375252.1 and WP_012375538.1 and WP_012375539.1) | -
UDP-N-acetylmuramate:L-alanyl-gamma-D-glutamyl-meso-diaminopimelate-D-alanine ligase | L-alanine-D-glutamate-meso-2,6-diaminoheptanedioate-D-alanine + ATP + UDP-N-acetylmuramate -> ADP + H+ + Phosphate + UDP-N-acetylmuramoyl-L-alanyl-D-gamma-glutamyl-meso-2,6-diaminopimelate-D-alanine | cytosol | - | WP_012376378.1 | -
UDP-N-acetylmuramoyl-L-alanyl-D-gamma-glutamyl-meso-2,6-diaminopimelate-D-alanine L,D-carboxypeptidase | H2O + UDP-N-acetylmuramoyl-L-alanyl-D-gamma-glutamyl-meso-2,6-diaminopimelate-D-alanine -> D-Alanine + UDP-N-acetylmuramoyl-L-alanyl-D-gamma-glutamyl-meso-2,6-diaminopimelate | cytosol | - | - | -

Genes: WP_012375237.1, WP_012375238.1, WP_012375255.1, WP_012375538.1, WP_012375539.1, WP_012374802.1, WP_012375252.1, WP_012377335.1, WP_052300276.1, WP_012375992.1, WP_012376680.1, WP_012377414.1, WP_012377415.1, WP_012373624.1, WP_012376378.1

Subsystem: Murein Recycling